Sulfur relay system - Triplophysa rosa
KEGG pathway tros04122
Organism: Triplophysa rosa (Eukaryotes > Animals > Fishes > Cypriniformes)
The steps and any description are KEGG's general ones. This genome's genes are matched to them by orthology.
Class: Genetic Information Processing > Folding, sorting and degradation

Interactions and regulation (reference wiring, genes placed by orthology)
  nfs1/130551009 [iscS] activates mpst.
  mpst activates mocs3.
  130568642 [CTU1] activates ctu2.
  nfs1/130551009 [iscS] activates mocs3.
  urm1 activates mocs3.
  130546006 [MOCS2B] binds mocs3.

Genes
  mpst (130561886): 3-mercaptopyruvate sulfurtransferase [K01011; EC 2.8.1.1, 2.8.1.2]
  130546006: molybdopterin synthase catalytic subunit [K03635; EC 2.8.1.12]
  130551009: cysteine desulfurase-like [K04487; EC 2.8.1.7]
  nfs1 (130571085): cysteine desulfurase, mitochondrial [K04487; EC 2.8.1.7]
  mocs3 (130560826): adenylyltransferase and sulfurtransferase [K11996; EC 2.7.7.80, 2.8.1.11]
  urm1 (130546581): ubiquitin related modifier 1 [K12161]
  130568642: cytoplasmic tRNA 2-thiolation protein 1 [K14168; EC 2.7.7.-]
  ctu2 (130559054): cytoplasmic tRNA 2-thiolation protein 2 [K14169]
